UDP-alpha-D-glucuronate biosynthesis in Candidatus Thermokryptus mobilis

Class: Nucleotide-sugar biosynthesis. Proteins placed by automatic annotation (unreviewed entries).

Sub-pathway: UDP-alpha-D-glucuronate from UDP-alpha-D-glucose
Step 1 of 1: UDP-glucose 6-dehydrogenase (EC 1.1.1.22). Genes: JGI1_02143 (A0A0S4NC46)
  UDP-alpha-D-glucose + 2 NAD(+) + H2O = UDP-alpha-D-glucuronate + 2 NADH + 3 H(+) [RHEA:23596]
